MapMan bin: Cell wall organisation > pectin > rhamnogalacturonan I > modification and degradation > rhamnogalacturonan-I O-acetyltransferase (TBL)
Species: Vaccinium macrocarpon
Database: MapMan bin assignment (PLAZA 5.0)
Identifier: 21.3.2.2.2
Parent bin: Cell wall organisation > pectin > rhamnogalacturonan I > modification and degradation

Genes assigned to this bin (2):
- vmacro02563
- vmacro15317
